CTP biosynthesis via de novo pathway in Sclerotinia sclerotiorum 1980 UF-70

Class: Pyrimidine metabolism. Proteins placed by automatic annotation (unreviewed entries).

Sub-pathway: CTP from UDP
Step 2 of 2: CTP synthase (glutamine hydrolyzing) (EC 6.3.4.2). Genes: SS1G_09708 (A7EWJ9)
  UTP + L-glutamine + ATP + H2O = CTP + L-glutamate + ADP + phosphate + 2 H(+) [RHEA:26426]
